One subsystem of EMBL GEMs Arcticibacter svalbardensis MN12 7, a genome-scale metabolic model of Arcticibacter svalbardensis MN12 7: 3 reactions and 1 gene.
The model file names no subsystems; reactions are grouped by the subsystem or pathway that their identifiers have in BiGG, VMH, KEGG or MetaCyc, so a group may be only a fragment of its pathway.

1. FAO10
   ATP + 9 CoA + 7 FAD + 8 H2O + 8 NAD+ + Octadecenoate (n-C18:1) -> 9 Acetyl-CoA + AMP + 7 FADH2 + 8 H+ + 8 NADH + Diphosphate  (cytosol)

2. Fatty acid oxidation (octadecanoate)
   ATP + 9 CoA + 8 FAD + 8 H2O + 8 NAD+ + Octadecanoate (n-C18:0) -> 9 Acetyl-CoA + AMP + 8 FADH2 + 8 H+ + 8 NADH + Diphosphate  (cytosol)

3. PLCD
   H2O + Phosphatidyl 1D myo inositol -> 1,2-Diacyl-sn-glycerol (dihexadecanoyl, n-C16:0) + H+ + 1D-myo-Inositol 1-phosphate  (cytosol)
   Genes: WP_016197411.1

Subsystem: Fatty Acid Metabolism